Organism: Rhodopirellula islandica. Proteins placed by automatic annotation (unreviewed entries).

Member: lipid IVA 3-deoxy-D-manno-octulosonic acid transferase (EC 2.4.99.12). Genes: RISK_002532 (A0A0J1BH93)
  lipid IVA (E. coli) + CMP-3-deoxy-beta-D-manno-octulosonate = alpha-Kdo-(2->6)-lipid IVA (E. coli) + CMP + H(+) [RHEA:28066]

Pathway: LPS core biosynthesis (bacterial outer membrane biogenesis) in Rhodopirellula islandica.
